Urea cycle in Leptotrichia shahii DSM 19757
Subsystem of AGORA2 Leptotrichia shahii DSM 19757, a genome-scale metabolic model of Leptotrichia shahii DSM 19757, version 2.01. It holds 6 reactions and 4 genes.
Reactions are grouped by the subsystem they have in other AGORA2 strains.

1. N-acetylglutamate synthase (ACGS), EC 2.3.1.1
   Acetyl-CoA + L-glutamate → N-acetyl-L-glutamate(2-) + CoA + H+  (cytoplasm)
   Genes: B031_RS0109855

2. N-acetyl-g-glutamyl-phosphate reductase (AGPR), EC 1.2.1.38
   2-acetamido-5-oxopentanoate + NADP+ + phosphate ⇌ N-acetyl-L-gamma-glutamyl phosphate(3-) + H+ + NADPH  (cytoplasm)
   Genes: B031_RS0109850

3. L-Glutamate 5-Semialdehyde Dehydratase (Spontaneous) (G5SADs)
   L-Glutamate 5-semialdehyde → 1-Pyrroline-5-carboxylate + H2O + H+  (cytoplasm)

4. ornithine carbamoyltransferase (OCBT), EC 2.1.3.3
   Carbamoyl phosphate + Ornithine ⇌ L-citrulline + H+ + phosphate  (cytoplasm)
   Genes: B031_RS0109875

5. Ornithine Decarboxylase (ORNDC), EC 4.1.1.17
   H+ + Ornithine → CO2 + Putrescine  (cytoplasm)

6. Spermidine Synthase (SPMS), EC 2.5.1.16
   S-Adenosylmethioninamine + Putrescine → 5-Methylthioadenosine + H+ + Spermidine  (cytoplasm)
   Genes: B031_RS0108080

Genes: B031_RS0109855, B031_RS0109850, B031_RS0109875, B031_RS0108080